3-chlorocatechol degradation in Crenobacter luteus

Class: Aromatic compound metabolism. Proteins placed by automatic annotation (unreviewed entries).

Other members. Genes: AVW16_02285 (A0A165ELU5)
